L-phenylalanine biosynthesis in Tritonibacter multivorans

Class: Amino-acid biosynthesis. Proteins placed by automatic annotation (unreviewed entries).

Sub-pathway: phenylpyruvate from prephenate
Step 1 of 1: prephenate dehydratase (EC 4.2.1.51). Genes: pheA (TRM7557_00753, A0A0P1GL96)
  prephenate + H(+) = 3-phenylpyruvate + CO2 + H2O [RHEA:21648]
